Cocaine addiction - Muntiacus reevesi (Reeves' muntjac)
KEGG pathway mree05030
Organism: Muntiacus reevesi (Reeves' muntjac) (Eukaryotes > Animals > Mammals > Artiodactyla)
Derived from the reference map by orthology, which does not show that the pathway is active here.
Class: Human Diseases > Substance dependence

Drug addiction is a chronic, relapsing disorder in which compulsive drug-seeking and drug-taking behavior persists despite serious negative consequences.There is strong evidence that the dopaminergic system that projects from the ventral tegmental area (VTA) of the midbrain to the nucleus accumbens (NAc), and to other forebrain sites, is the major substrate of reward and reinforcement for both natural rewards and addictive drugs. Cocaine binds strongly to the dopamine-reuptake transporter, preventing the reuptake of dopamine into the nerve terminal. Because of this blocking effect, dopamine remains at high concentrations in the synapse and continues to affect adjacent neurons, producing the characteristic cocaine "high." Activated D1 receptor activates the PKA signaling pathway, and this pathway plays a critical role in mediating the behavioral responses to cocaine administration. Cocaine-induced neuroadaptations, including dopamine depletion, may underlie craving and hedonic dysregulation.

Interactions and regulation (reference wiring, genes placed by orthology):
Key: -> activation, -| inhibition, => induced expression, =| repressed expression, --- binding, -+- dissociation, ..> indirect effect, -/- lost interaction, ... state change.
L-Glutamate -> GRM2/GRM3
GRM2/GRM3 -> GNAI3/GNAI2/GNAI1
GNAI3/GNAI2/GNAI1 -| ADCY5
ADCY5 -> 3',5'-Cyclic AMP
3',5'-Cyclic AMP -> PRKACB/PRKACA
Dopamine -> DRD1; DRD2
DRD2 -> GNAI3/GNAI2/GNAI1
DRD1 -> GNAS/136159457 [GNAS]
GNAS/136159457 [GNAS] -> ADCY5
Cocaine (USP) -| SLC6A3
PRKACB/PRKACA -> CREB1 group (CREB1, ATF2, ATF4, CREB3, CREB3L4, CREB3L3, CREB3L2, CREB3L1, CREB5, ATF6B)
CREB1 group => PDYN; BDNF
GPSM1 -| GNAI3/GNAI2/GNAI1
RGS9 -| GNAI3/GNAI2/GNAI1
GRIN1 group (GRIN1, GRIN2A, GRIN2B, GRIN2C, GRIN2D, GRIN3A, GRIN3B) --- DLG4
CDK5R1 --- CDK5
CDK5 -> DLG4; PPP1R1B (phosphorylation)
PPP1R1B -| PRKACB/PRKACA
the complex of JUN + FOSB => GRIA2; NFKB1/RELA; CDK5

Genes:
MAOA (136153344): monoamine oxidase [K00274; EC 1.4.3.4]
MAOB (136153814): monoamine oxidase [K00274; EC 1.4.3.4]
TH (136169005): tyrosine 3-monooxygenase [K00501; EC 1.14.16.2]
DDC (136170666): (RefSeq) aromatic-L-amino-acid decarboxylase [K01593; EC 4.1.1.28, 4.1.1.105]
CDK5 (136170883): cyclin-dependent kinase 5 [K02090; EC 2.7.11.22]
NFKB1 (136148014): nuclear factor NF-kappa-B p105 subunit [K02580]
DRD1 (136171825): dopamine receptor D1 [K04144]
DRD2 (136174309): dopamine receptor D2 [K04145]
PRKACB (136149744): protein kinase A [K04345; EC 2.7.11.11]
PRKACA (136155647): protein kinase A [K04345; EC 2.7.11.11]
BDNF (136175018): brain-derived neurotrophic factor [K04355]
ATF4 (136174284): cyclic AMP-dependent transcription factor ATF-4 [K04374]
JUN (136151139): transcription factor AP-1 [K04448]
ATF2 (136165395): cyclic AMP-dependent transcription factor ATF-2 [K04450]
GRM2 (136167811): metabotropic glutamate receptor 2 [K04605]
GRM3 (136170965): metabotropic glutamate receptor 3 [K04606]
GNAI3 (136147969): (RefSeq) guanine nucleotide-binding protein G(i) subunit alpha-3 [K04630]
GNAI2 (136166807): (RefSeq) guanine nucleotide-binding protein G(i) subunit alpha-2 [K04630]
GNAI1 (136171075): (RefSeq) guanine nucleotide-binding protein G(i) subunit alpha-1 [K04630]
GNAS (136159455): (RefSeq) guanine nucleotide-binding protein G(s) subunit alpha isoforms XLas isoform X1 [K04632]
136159457: neuroendocrine secretory protein 55 [K04632]
RELA (136169741): transcription factor p65 [K04735]
SLC6A3 (136146507): solute carrier family 6 (neurotransmitter transporter, dopamine) member 3 [K05036]
GRIA2 (136145608): glutamate receptor 2 [K05198]
GRIN1 (136162617): glutamate receptor ionotropic, NMDA 1 [K05208]
GRIN2A (136158471): glutamate receptor ionotropic, NMDA 2A [K05209]
GRIN2B (136159674): glutamate receptor ionotropic, NMDA 2B [K05210]
GRIN2C (136149385): glutamate receptor ionotropic, NMDA 2C [K05211]
GRIN2D (136158856): glutamate receptor ionotropic, NMDA 2D [K05212]
GRIN3A (136176812): glutamate receptor ionotropic, NMDA 3A [K05213]
GRIN3B (136156063): glutamate receptor ionotropic, NMDA 3B [K05214]
CREB1 (136164963): cyclic AMP-responsive element-binding protein 1 [K05870]
ADCY5 (136173235): adenylate cyclase 5 [K08045; EC 4.6.1.1]
SLC18A2 (136160154): MFS transporter, DHA1 family, solute carrier family 18 (vesicular amine transporter), member A1/2 [K08155]
SLC18A1 (136176770): MFS transporter, DHA1 family, solute carrier family 18 (vesicular amine transporter), member A1/2 [K08155]
FOSB (136161457): protein FosB [K09029]
CREB5 (136170738): cyclic AMP-responsive element-binding protein 5 [K09047]
CREB3 (136148690): cyclic AMP-responsive element-binding protein 3 [K09048]
CREB3L4 (136161469): cyclic AMP-responsive element-binding protein 3 [K09048]
CREB3L3 (136166842): cyclic AMP-responsive element-binding protein 3 [K09048]
CREB3L2 (136170685): cyclic AMP-responsive element-binding protein 3 [K09048]
CREB3L1 (136174151): cyclic AMP-responsive element-binding protein 3 [K09048]
ATF6B (136151677): cyclic AMP-dependent transcription factor ATF-6 beta [K09049]
CDK5R1 (136149269): cyclin-dependent kinase 5 activator 1 [K11716]
DLG4 (136150047): discs large protein 4 [K11828]
RGS9 (136149640): regulator of G-protein signaling 9 [K13765]
PPP1R1B (136149354): protein phosphatase 1 regulatory subunit 1B [K15494]
GPSM1 (136163628): G-protein signaling modulator 1 [K15839]
PDYN (136157887): proenkephalin B (prodynorphin) [K15840]
